Peptidoglycan recycling in Sulfurovum riftiae

Class: Cell wall biogenesis. Proteins placed by automatic annotation (unreviewed entries).

Member: anhydro-N-acetylmuramic acid kinase (EC 2.7.1.170). Genes: anmK (AS592_04710, A0A151CEX0)
  1,6-anhydro-N-acetyl-beta-muramate + ATP + H2O = N-acetyl-D-muramate 6-phosphate + ADP + H(+) [RHEA:24952]
